MapMan bin: Protein modification > S-nitrosylation > S-nitrosoglutathione reductase (GSNOR)
Species: Avicennia marina
Database: MapMan bin assignment (PLAZA 5.0)
Identifier: 18.7.1
Parent bin: Protein modification > S-nitrosylation

Genes assigned to this bin (2):
- MSTRG.12513
- MSTRG.18362
